Pathway: Cholinergic synapse - Neogale vison (American mink)
KEGG pathway nvs04725
Organism: Neogale vison (American mink) (Eukaryotes > Animals > Mammals > Carnivora)
Derived from the reference map by orthology, which does not show that the pathway is active here.
Class: Organismal Systems > Nervous system

Acetylcholine (ACh) is a neurotransmitter widely distributed in the central (and also peripheral, autonomic and enteric) nervous system (CNS). In the CNS, ACh facilitates many functions, such as learning, memory, attention and motor control. When released in the synaptic cleft, ACh binds to two distinct types of receptors: Ionotropic nicotinic acetylcholine receptors (nAChR) and metabotropic muscarinic acetylcholine receptors (mAChRs). The activation of nAChR by ACh leads to the rapid influx of Na+ and Ca2+ and subsequent cellular depolarization. Activation of mAChRs is relatively slow (milliseconds to seconds) and, depending on the subtypes present (M1-M5), they directly alter cellular homeostasis of phospholipase C, inositol trisphosphate, cAMP, and free calcium. In the cleft, ACh may also be hydrolyzed by acetylcholinesterase (AChE) into choline and acetate. The choline derived from ACh hydrolysis is recovered by a presynaptic high-affinity choline transporter (CHT).

Interactions and regulation (reference wiring, genes placed by orthology):
  Key: -> activation, -| inhibition, => induced expression, =| repressed expression, --- binding, -+- dissociation, ..> indirect effect, -/- lost interaction, ... state change.
  Calcium cation -> PRKCA/PRKCB/PRKCG
  Acetylcholine -> CHRM2; CHRM4; 122893809 [CHRNA7]; CHRM1/CHRM3/CHRM5; CHRM5; CHRM3; CHRM1; CHRNA4 group (CHRNA4, CHRNB2, CHRNA3, CHRNB4, CHRNA6, 122893809 [CHRNA7])
  CHRM2 -> GNAI1 group (GNAI1, GNAI3, GNAI2, GNAO1, GNB1, GNB2, GNB3, GNB4, GNB5, GNG2, GNG3, GNG4, GNG5, GNG7, GNG8, GNG10, GNG11, GNG12, GNG14, GNG13, GNGT1, GNGT2, 122906945 [GNG5], 122901985 [GNG5])
  GNAI1 group -| CACNA1A/CACNA1B
  CHRM4 -> GNAI1 group
  CHRM1 -> GNAQ/GNA11
  GNAQ/GNA11 -> PLCB3/PLCB1/PLCB4
  PLCB3/PLCB1/PLCB4 -> D-myo-Inositol 1,4,5-trisphosphate; Diacylglycerol
  Diacylglycerol -> PRKCA/PRKCB/PRKCG
  D-myo-Inositol 1,4,5-trisphosphate -> ITPR1/ITPR2/ITPR3
  CHRM3 -> GNAQ/GNA11
  CHRM5 -> GNAQ/GNA11
  GNAI1 group -> KCNJ3/KCNJ6; PIK3CG/PIK3R6/PIK3R5
  GNAI1 group -| ADCY1 group (ADCY1, ADCY2, ADCY3, ADCY4, ADCY5, ADCY6, ADCY7, ADCY8, ADCY9)
  PIK3CG/PIK3R6/PIK3R5 -> HRAS group (HRAS, KRAS, NRAS, 122899136 [NRAS]) (indirect effect)
  HRAS group -> MAP2K1 (indirect effect)
  MAP2K1 -> MAPK3/MAPK1 (phosphorylation)
  MAPK3/MAPK1 -> FOS
  ADCY1 group -> 3',5'-Cyclic AMP
  3',5'-Cyclic AMP -> PRKACB/PRKACA
  PRKACB/PRKACA -> Sodium cation/Calcium cation
  PRKACB/PRKACA -> ADCY1 group
  PRKACB/PRKACA -> MAPK3/MAPK1 (indirect effect)
  Sodium cation/Calcium cation -> CAMK2D group (CAMK2D, CAMK2B, CAMK2G, CAMK2A, CAMK4); FYN
  FYN -> PIK3CD group (PIK3CD, PIK3CA, PIK3CB, PIK3R1, PIK3R3, PIK3R2)
  PIK3CD group -> AKT3/AKT2/AKT1 (phosphorylation)
  AKT3/AKT2/AKT1 -> BCL2
  CAMK2D group -> MAPK3/MAPK1 (indirect effect)
  MAPK3/MAPK1 -> CREB1 group (CREB1, ATF4, CREB3L2, CREB3L1, CREB3L3, CREB3, CREB3L4, CREB5) (indirect effect)
  CHRNA4 group -> JAK2
  JAK2 -> PIK3CD group

Genes:
  CHAT (122898953): choline O-acetyltransferase [K00623; EC 2.3.1.6]
  ACHE (122895684): acetylcholinesterase isoform X1 [K01049; EC 3.1.1.7]
  SLC18A3 (122898951): vesicular acetylcholine transporter [K14636]
  CHRM1 (122913029): muscarinic acetylcholine receptor M1 [K04129]
  CHRM3 (122900636): muscarinic acetylcholine receptor M3 isoform X1 [K04131]
  CHRM5 (122893445): muscarinic acetylcholine receptor M5 [K04133]
  GNAQ (122917675): guanine nucleotide-binding protein G(q) subunit alpha [K04634]
  GNA11 (122909893): guanine nucleotide-binding protein subunit alpha-11 [K04635]
  PLCB3 (122913059): 1-phosphatidylinositol 4,5-bisphosphate phosphodiesterase beta-3 [K05858; EC 3.1.4.11]
  PLCB1 (122916255): 1-phosphatidylinositol 4,5-bisphosphate phosphodiesterase beta-1 isoform X1 [K05858; EC 3.1.4.11]
  PLCB4 (122916256): 1-phosphatidylinositol 4,5-bisphosphate phosphodiesterase beta-4 isoform X1 [K05858; EC 3.1.4.11]
  ITPR1 (122909251): inositol 1,4,5-trisphosphate receptor type 1 isoform X1 [K04958]
  ITPR2 (122891087): inositol 1,4,5-trisphosphate receptor type 2 [K04959]
  ITPR3 (122910530): inositol 1,4,5-trisphosphate receptor type 3 isoform X1 [K04960]
  PRKCA (122906063): protein kinase C alpha type [K02677; EC 2.7.11.13]
  PRKCB (122895627): protein kinase C beta type isoform X1 [K19662; EC 2.7.11.13]
  PRKCG (122911685): protein kinase C gamma type [K19663; EC 2.7.11.13]
  KCNQ1 (122913252): potassium voltage-gated channel subfamily KQT member 1 isoform X1 [K04926]
  KCNQ2 (122915897): potassium voltage-gated channel subfamily KQT member 2 isoform X1 [K04927]
  KCNQ3 (122904292): potassium voltage-gated channel subfamily KQT member 3 [K04928]
  KCNQ4 (122899823): potassium voltage-gated channel subfamily KQT member 4 isoform X1 [K04929]
  KCNQ5 (122909887): potassium voltage-gated channel subfamily KQT member 5 isoform X1 [K04930]
  KCNJ2 (122906039): inward rectifier potassium channel 2 [K04996]
  KCNJ12 (122906844): ATP-sensitive inward rectifier potassium channel 12 isoform X1 [K05005]
  122907809: LOW QUALITY PROTEIN: ATP-sensitive inward rectifier potassium channel 12-like [K05005]
  KCNJ4 (122892132): inward rectifier potassium channel 4 [K04998]
  KCNJ14 (122911874): ATP-sensitive inward rectifier potassium channel 14 [K05007]
  CHRM2 (122905107): muscarinic acetylcholine receptor M2 isoform X1 [K04130]
  CHRM4 (122912880): muscarinic acetylcholine receptor M4 [K04132]
  GNAI1 (122904758): guanine nucleotide-binding protein G(i) subunit alpha-1 isoform X1 [K04630]
  GNAI3 (122900295): guanine nucleotide-binding protein G(i) subunit alpha-3 [K04630]
  GNAI2 (122909406): guanine nucleotide-binding protein G(i) subunit alpha-2 [K04630]
  GNAO1 (122911436): guanine nucleotide-binding protein G(o) subunit alpha isoform X1 [K04534]
  GNB1 (122899348): guanine nucleotide-binding protein G(I)/G(S)/G(T) subunit beta-1 [K04536]
  GNB2 (122896086): guanine nucleotide-binding protein G(I)/G(S)/G(T) subunit beta-2 [K04537]
  GNB3 (122892610): guanine nucleotide-binding protein G(I)/G(S)/G(T) subunit beta-3 [K07825]
  GNB4 (122908715): guanine nucleotide-binding protein subunit beta-4 [K04538]
  GNB5 (122892946): guanine nucleotide-binding protein subunit beta-5 [K04539]
  GNG2 (122893048): guanine nucleotide-binding protein G(I)/G(S)/G(O) subunit gamma-2 [K07826]
  GNG3 (122913015): guanine nucleotide-binding protein G(I)/G(S)/G(O) subunit gamma-3 [K04540]
  GNG4 (122898876): guanine nucleotide-binding protein G(I)/G(S)/G(O) subunit gamma-4 isoform X1 [K04541]
  122906945: guanine nucleotide-binding protein G(I)/G(S)/G(O) subunit gamma-5 [K04542]
  GNG5 (122900135): guanine nucleotide-binding protein G(I)/G(S)/G(O) subunit gamma-5 [K04542]
  122901985: guanine nucleotide-binding protein G(I)/G(S)/G(O) subunit gamma-5 [K04542]
  GNG7 (122909910): guanine nucleotide-binding protein G(I)/G(S)/G(O) subunit gamma-7 [K04543]
  GNG8 (122913893): guanine nucleotide-binding protein G(I)/G(S)/G(O) subunit gamma-8 [K04544]
  GNG10 (122917352): guanine nucleotide-binding protein G(I)/G(S)/G(O) subunit gamma-10 [K04545]
  GNG11 (122904822): guanine nucleotide-binding protein G(I)/G(S)/G(O) subunit gamma-11 [K04546]
  GNG12 (122900073): guanine nucleotide-binding protein G(I)/G(S)/G(O) subunit gamma-12 [K04347]
  GNG14 (122909693): putative guanine nucleotide-binding protein G(I)/G(S)/G(O) subunit gamma-14 [K04347]
  GNG13 (122895413): guanine nucleotide-binding protein G(I)/G(S)/G(O) subunit gamma-13 [K04547]
  GNGT1 (122904821): guanine nucleotide-binding protein G(T) subunit gamma-T1 [K04548]
  GNGT2 (122906603): guanine nucleotide-binding protein G(I)/G(S)/G(O) subunit gamma-T2 [K04549]
  KCNJ3 (122902504): G protein-activated inward rectifier potassium channel 1 [K04997]
  KCNJ6 (122908293): G protein-activated inward rectifier potassium channel 2 isoform X1 [K05000]
  PIK3CG (122904709): phosphatidylinositol 4,5-bisphosphate 3-kinase catalytic subunit gamma isoform [K21289; EC 2.7.1.153]
  PIK3R6 (122906749): phosphoinositide 3-kinase regulatory subunit 6 isoform X1 [K21290]
  PIK3R5 (122906750): phosphoinositide 3-kinase regulatory subunit 5 isoform X1 [K21290]
  HRAS (122913220): GTPase HRas isoform X1 [K02833]
  KRAS (122892446): GTPase KRas isoform X1 [K07827]
  122899136: LOW QUALITY PROTEIN: GTPase NRas-like [K07828]
  NRAS (122900359): GTPase NRas [K07828]
  MAP2K1 (122892965): dual specificity mitogen-activated protein kinase kinase 1 [K04368; EC 2.7.12.2]
  MAPK3 (122895342): mitogen-activated protein kinase 3 [K04371; EC 2.7.11.24]
  MAPK1 (122903200): mitogen-activated protein kinase 1 [K04371; EC 2.7.11.24]
  FOS (122893478): proto-oncogene c-Fos [K04379]
  122893809: nicotinic acetylcholine receptor alpha-7 [K04809]
  CHRNA4 (122915518): neuronal acetylcholine receptor subunit alpha-4 [K04806]
  CHRNB2 (122918788): neuronal acetylcholine receptor subunit beta-2 [K04813]
  CHRNA3 (122893549): neuronal acetylcholine receptor subunit alpha-3 [K04805]
  CHRNB4 (122892973): neuronal acetylcholine receptor subunit beta-4 [K04815]
  CHRNA6 (122919248): neuronal acetylcholine receptor subunit alpha-6 isoform X1 [K04808]
  ADCY1 (122904661): adenylate cyclase type 1 [K08041; EC 4.6.1.1]
  ADCY2 (122896073): adenylate cyclase type 2 [K08042; EC 4.6.1.1]
  ADCY3 (122915263): adenylate cyclase type 3 [K08043; EC 4.6.1.1]
  ADCY4 (122893638): adenylate cyclase type 4 [K08044; EC 4.6.1.1]
  ADCY5 (122908870): adenylate cyclase type 5 isoform X1 [K08045; EC 4.6.1.1]
  ADCY6 (122892410): adenylate cyclase type 6 [K08046; EC 4.6.1.1]
  ADCY7 (122911463): adenylate cyclase type 7 isoform X1 [K08047; EC 4.6.1.1]
  ADCY8 (122904294): adenylate cyclase type 8 [K08048; EC 4.6.1.1]
  ADCY9 (122895879): adenylate cyclase type 9 [K08049; EC 4.6.1.1]
  PRKACB (122900129): cAMP-dependent protein kinase catalytic subunit beta isoform X1 [K04345; EC 2.7.11.11]
  PRKACA (122909651): cAMP-dependent protein kinase catalytic subunit alpha [K04345; EC 2.7.11.11]
  CREB1 (122902244): cyclic AMP-responsive element-binding protein 1 isoform X1 [K05870]
  ATF4 (122891883): cyclic AMP-dependent transcription factor ATF-4 [K04374]
  CREB3L2 (122905111): cyclic AMP-responsive element-binding protein 3-like protein 2 isoform X1 [K09048]
  CREB3L1 (122912878): cyclic AMP-responsive element-binding protein 3-like protein 1 [K09048]
  CREB3L3 (122910819): cyclic AMP-responsive element-binding protein 3-like protein 3 isoform X1 [K09048]
  CREB3 (122917481): cyclic AMP-responsive element-binding protein 3 isoform X1 [K09048]
  CREB3L4 (122918221): cyclic AMP-responsive element-binding protein 3-like protein 4 isoform X1 [K09048]
  CREB5 (122904940): cyclic AMP-responsive element-binding protein 5 isoform X1 [K09047]
  CAMK2D (122889234): calcium/calmodulin-dependent protein kinase type II subunit delta isoform X1 [K04515; EC 2.7.11.17]
  CAMK2B (122904673): calcium/calmodulin-dependent protein kinase type II subunit beta isoform X1 [K04515; EC 2.7.11.17]
  CAMK2G (122900805): calcium/calmodulin-dependent protein kinase type II subunit gamma isoform X1 [K04515; EC 2.7.11.17]
  CAMK2A (122894107): calcium/calmodulin-dependent protein kinase type II subunit alpha isoform X1 [K04515; EC 2.7.11.17]
  CAMK4 (122916928): calcium/calmodulin-dependent protein kinase type IV [K05869; EC 2.7.11.17]
  JAK2 (122917753): tyrosine-protein kinase JAK2 [K04447; EC 2.7.10.2]
  FYN (122903454): tyrosine-protein kinase Fyn isoform X1 [K05703; EC 2.7.10.2]
  PIK3CD (122899425): phosphatidylinositol 4,5-bisphosphate 3-kinase catalytic subunit delta isoform isoform X1 [K00922; EC 2.7.1.153]
  PIK3CA (122908712): phosphatidylinositol 4,5-bisphosphate 3-kinase catalytic subunit alpha isoform [K00922; EC 2.7.1.153]
  PIK3CB (122908899): phosphatidylinositol 4,5-bisphosphate 3-kinase catalytic subunit beta isoform [K00922; EC 2.7.1.153]
  PIK3R1 (122918946): phosphatidylinositol 3-kinase regulatory subunit alpha isoform X1 [K02649]
  PIK3R3 (122899916): phosphatidylinositol 3-kinase regulatory subunit gamma [K02649]
  PIK3R2 (122909588): phosphatidylinositol 3-kinase regulatory subunit beta [K02649]
  AKT3 (122918524): RAC-gamma serine/threonine-protein kinase isoform X1 [K04456; EC 2.7.11.1]
  AKT2 (122912036): RAC-beta serine/threonine-protein kinase isoform X1 [K04456; EC 2.7.11.1]
  AKT1 (122894172): RAC-alpha serine/threonine-protein kinase [K04456; EC 2.7.11.1]
  BCL2 (122902835): apoptosis regulator Bcl-2 isoform X1 [K02161]
  CACNA1A (122909666): voltage-dependent P/Q-type calcium channel subunit alpha-1A [K04344]
  CACNA1B (122917048): voltage-dependent N-type calcium channel subunit alpha-1B isoform X1 [K04849]
  CACNA1C (122892214): voltage-dependent L-type calcium channel subunit alpha-1C [K04850]
  CACNA1D (122909338): voltage-dependent L-type calcium channel subunit alpha-1D isoform X1 [K04851]
  CACNA1F (122897554): voltage-dependent L-type calcium channel subunit alpha-1F isoform X1 [K04853]
  CACNA1S (122918773): voltage-dependent L-type calcium channel subunit alpha-1S [K04857]
  SLC5A7 (122915681): high affinity choline transporter 1 [K14387]

Compounds on the reference map, across all species:
CoA; Acetyl-CoA; Acetate; Calcium cation; Choline; Diacylglycerol; Potassium cation; 3',5'-Cyclic AMP; D-myo-Inositol 1,4,5-trisphosphate; Sodium cation; Acetylcholine; 1-Phosphatidyl-D-myo-inositol 4,5-bisphosphate

Related pathways:
  Glycerophospholipid metabolism; MAPK signaling pathway; Calcium signaling pathway; Synaptic vesicle cycle; Fat digestion and absorption
